A KEGG organism pathway
Organism: Rattus norvegicus (rat) (Eukaryotes > Animals > Mammals > Rodents)
The steps and any description are KEGG's general ones. This genome's genes are matched to them by orthology.

Reaction sequence 1:
1. beta-D-Glucose 6-phosphate => D-Glucono-1,5-lactone 6-phosphate. beta-D-Glucose 6-phosphate + NADP+ <=> D-Glucono-1,5-lactone 6-phosphate + NADPH + H+ (R02736, EC 1.1.1.363, 1.1.1.49). Catalysed by glucose-6-phosphate 1-dehydrogenase: G6pd (24377); hexose-6-phosphate dehydrogenase: H6pd (298655). Alternatively: beta-D-Glucose 6-phosphate + NAD+ <=> D-Glucono-1,5-lactone 6-phosphate + NADH + H+ (R10907, EC 1.1.1.363). Catalysed by glucose-6-phosphate 1-dehydrogenase: G6pd.
2. D-Glucono-1,5-lactone 6-phosphate => 6-Phospho-D-gluconate. D-Glucono-1,5-lactone 6-phosphate + H2O <=> 6-Phospho-D-gluconate (R02035, EC 3.1.1.31). Catalysed by 6-phosphogluconolactonase: Pgls (290636); hexose-6-phosphate dehydrogenase: H6pd.
3. 6-Phospho-D-gluconate => D-Ribulose 5-phosphate. 6-Phospho-D-gluconate + NADP+ <=> D-Ribulose 5-phosphate + CO2 + NADPH + H+ (R01528, EC 1.1.1.44). Catalysed by 6-phosphogluconate dehydrogenase: Pgd (100360180). Alternatively: 6-Phospho-D-gluconate + NAD+ <=> D-Ribulose 5-phosphate + CO2 + NADH + H+ (R10221, EC 1.1.1.343). Catalysed by 6-phosphogluconate dehydrogenase: Pgd.
4. D-Ribulose 5-phosphate <=> D-Xylulose 5-phosphate (R01529, EC 5.1.3.1). Catalysed by ribulose-phosphate 3-epimerase: Rpe (501157).
5. From the product of step 3: D-Ribulose 5-phosphate <=> D-Ribose 5-phosphate. D-Ribose 5-phosphate <=> D-Ribulose 5-phosphate (R01056, EC 5.3.1.6). Catalysed by ribose 5-phosphate isomerase A: Rpia (362383).
6. D-Ribose 5-phosphate + D-Xylulose 5-phosphate <=> Sedoheptulose 7-phosphate + D-Glyceraldehyde 3-phosphate. Sedoheptulose 7-phosphate + D-Glyceraldehyde 3-phosphate <=> D-Ribose 5-phosphate + D-Xylulose 5-phosphate (R01641, EC 2.2.1.1). Catalysed by transketolase: Tkt (64524), Tktl2 (290685), Tktl1 (689374).
7. Sedoheptulose 7-phosphate + D-Glyceraldehyde 3-phosphate <=> D-Erythrose 4-phosphate + D-Fructose 6-phosphate (R08575, EC 2.2.1.2). Catalysed by transaldolase: Taldo1 (83688).
8. D-Erythrose 4-phosphate + D-Xylulose 5-phosphate <=> D-Fructose 6-phosphate + D-Glyceraldehyde 3-phosphate. D-Fructose 6-phosphate + D-Glyceraldehyde 3-phosphate <=> D-Erythrose 4-phosphate + D-Xylulose 5-phosphate (R01067, EC 2.2.1.1). Catalysed by transketolase: Tkt, Tktl2, Tktl1.
9. D-Fructose 6-phosphate <=> alpha-D-Glucose 6-phosphate. alpha-D-Glucose 6-phosphate <=> D-Fructose 6-phosphate (R13199, EC 5.3.1.9). Catalysed by glucose-6-phosphate isomerase: Gpi (292804).
10. alpha-D-Glucose 6-phosphate <=> beta-D-Glucose 6-phosphate (R02739, EC 5.3.1.9). Catalysed by glucose-6-phosphate isomerase: Gpi.

Further reactions:
  D-Fructose 6-phosphate => D-Fructose 1,6-bisphosphate. ATP + D-Fructose 6-phosphate <=> ADP + D-Fructose 1,6-bisphosphate (R00756, EC 2.7.1.11). Catalysed by 6-phosphofructokinase 1: Pfkm (65152), Pfkl (25741), Pfkp (60416).
  D-Fructose 1,6-bisphosphate <=> D-Glyceraldehyde 3-phosphate. D-Fructose 1,6-bisphosphate <=> Glycerone phosphate + D-Glyceraldehyde 3-phosphate (R01068, EC 4.1.2.13). Catalysed by fructose-bisphosphate aldolase, class I: Aldoa (24189), Aldoc (24191), Aldob (24190), Aldoart2 (299052).
  D-Ribose 5-phosphate <=> 5-Phospho-alpha-D-ribose 1-diphosphate. ATP + D-Ribose 5-phosphate <=> AMP + 5-Phospho-alpha-D-ribose 1-diphosphate (R01049, EC 2.7.6.1). Catalysed by ribose-phosphate pyrophosphokinase: Prps2 (24689), Prps1 (29562), Prps1l3 (314140), Prps1l1 (298954).
  D-Fructose 1,6-bisphosphate => D-Fructose 6-phosphate. D-Fructose 1,6-bisphosphate + H2O <=> D-Fructose 6-phosphate + Orthophosphate (R00762, EC 3.1.3.11). Catalysed by fructose-1,6-bisphosphatase I: Fbp1 (24362), Fbp2 (114508).
  alpha-D-Glucose 6-phosphate <=> beta-D-Fructose 6-phosphate (R02740, EC 5.3.1.9). Catalysed by glucose-6-phosphate isomerase: Gpi.
  D-Gluconic acid => 6-Phospho-D-gluconate. ATP + D-Gluconic acid <=> ADP + 6-Phospho-D-gluconate (R01737, EC 2.7.1.12). Catalysed by gluconokinase: Idnk (498695).
  D-Glycerate => 2-Phospho-D-glycerate. D-Glycerate + ATP <=> 2-Phospho-D-glycerate + ADP (R08572, EC 2.7.1.165). Catalysed by glycerate 2-kinase: Glyctk (684314).
  D-Glucono-1,5-lactone => D-Gluconic acid. D-Glucono-1,5-lactone + H2O <=> D-Gluconic acid (R01519, EC 3.1.1.17). Catalysed by gluconolactonase: Rgn (25106).
  D-Ribose <=> D-Ribose 5-phosphate. ATP + D-Ribose <=> ADP + D-Ribose 5-phosphate (R01051, EC 2.7.1.15). Catalysed by ribokinase: Rbks (362706).
  alpha-D-Ribose 1-phosphate <=> D-Ribose 5-phosphate (R01057, EC 5.4.2.2). Catalysed by phosphoglucomutase: Pgm1 (24645).
  2-Deoxy-D-ribose 5-phosphate <=> D-Glyceraldehyde 3-phosphate. 2-Deoxy-D-ribose 5-phosphate <=> D-Glyceraldehyde 3-phosphate + Acetaldehyde (R01066, EC 4.1.2.4). Catalysed by deoxyribose-phosphate aldolase: Dera (690945).
  Deoxyribose <=> 2-Deoxy-D-ribose 5-phosphate. 2-Deoxy-D-ribose 5-phosphate + ADP <=> Deoxyribose + ATP (R02750, EC 2.7.1.15). Catalysed by ribokinase: Rbks.

Compounds on the reference map, across all species:
Pyruvate; D-Glucose; D-Fructose 6-phosphate; D-Ribose 5-phosphate; D-Glyceraldehyde 3-phosphate; 5-Phospho-alpha-D-ribose 1-diphosphate; D-Ribose; 3-Phospho-D-glycerate; D-Glucono-1,5-lactone; D-Ribulose 5-phosphate; 2-Dehydro-3-deoxy-D-gluconate; beta-D-Glucose; D-Xylulose 5-phosphate; D-Gluconic acid; D-Glycerate; D-Erythrose 4-phosphate; 6-Phospho-D-gluconate; D-Fructose 1,6-bisphosphate; D-Glyceraldehyde; alpha-D-Ribose 1-phosphate; 2-Phospho-D-glycerate; alpha-D-Glucose 6-phosphate; 2-Deoxy-D-ribose 1-phosphate; 2-Deoxy-D-ribose 5-phosphate; D-Ribose 1,5-bisphosphate; beta-D-Glucose 6-phosphate; D-Ribulose 1,5-bisphosphate; 6-Phospho-2-dehydro-D-gluconate; D-Glucono-1,5-lactone 6-phosphate; Deoxyribose; Sedoheptulose; 2-Amino-2-deoxy-D-gluconate; 2-Dehydro-3-deoxy-6-phospho-D-gluconate; Sedoheptulose 7-phosphate; D-arabino-Hex-3-ulose 6-phosphate; 2-Keto-D-gluconic acid; D-Glucosaminate-6-phosphate

This pathway is Pentose phosphate pathway - Rattus norvegicus (rat).
KEGG pathway rno00030
Class: Metabolism > Carbohydrate metabolism

The pentose phosphate pathway is a process of glucose turnover that produces NADPH as reducing equivalents and pentoses as essential parts of nucleotides. There are two different phases in the pathway. One is irreversible oxidative phase in which glucose-6P is converted to ribulose-5P by oxidative decarboxylation, and NADPH is generated. The other is reversible non-oxidative phase in which phosphorylated sugars are interconverted to generate xylulose-5P, ribulose-5P, and ribose-5P. Phosphoribosyl pyrophosphate (PRPP) formed from ribose-5P is an activated compound used in the biosynthesis of histidine and purine/pyrimidine nucleotides. This pathway map also shows the Entner-Doudoroff pathway where 6-P-gluconate is dehydrated and then cleaved into pyruvate and glyceraldehyde-3P.

Modules complete in this genome:
  Pentose phosphate pathway (Pentose phosphate cycle) (M00004)
  PRPP biosynthesis, ribose-5P => PRPP (M00005)
  Pentose phosphate pathway, oxidative phase, glucose-6P => ribulose-5P (M00006)
  Pentose phosphate pathway, non-oxidative phase, fructose-6P => ribose-5P (M00007)

Related pathways:
  Glycolysis / Gluconeogenesis; Pentose and glucuronate interconversions; Galactose metabolism; Purine metabolism; Pyrimidine metabolism; Histidine metabolism; Glyoxylate and dicarboxylate metabolism; Vitamin B6 metabolism

References:
  Nishizuka Y (ed). [Metabolic Maps] (In Japanese) Tokyo Kagaku Dojin (1980)
  Nishizuka Y et al. [Cellular Functions and Metabolic Maps] (In Japanese) Tokyo Kagaku Dojin (1997)
  Michal G. Biochemical Pathways Wiley (1999)
  Hove-Jensen B et al. Escherichia coli phnN, encoding ribose 1,5-bisphosphokinase activity (phosphoribosyl diphosphate forming): dual role in phosphonate degradation and NAD biosynthesis pathways. J Bacteriol 185:2793-801 (2003) doi:10.1128/JB.185.9.2793-2801.2003
  Orita I et al. The ribulose monophosphate pathway substitutes for the missing pentose phosphate pathway in the archaeon Thermococcus kodakaraensis. J Bacteriol 188:4698-704 (2006) doi:10.1128/JB.00492-06
  Kato N et al. The physiological role of the ribulose monophosphate pathway in bacteria and archaea. Biosci Biotechnol Biochem 70:10-21 (2006) doi:10.1271/bbb.70.10
  Kouril T et al. Unraveling the function of the two Entner-Doudoroff branches in the thermoacidophilic Crenarchaeon Sulfolobus solfataricus P2. FEBS J 280:1126-38 (2013) doi:10.1111/febs.12106
  Reher M and Schonheit P. Glyceraldehyde dehydrogenases from the thermoacidophilic euryarchaeota Picrophilus torridus and Thermoplasma acidophilum, key enzymes of the non-phosphorylative Entner-Doudoroff pathway, constitute a novel enzyme family within the aldehyde dehydrogenase superfamily. FEBS Lett 580:1198-204 (2006) doi:10.1016/j.febslet.2006.01.029
  Reher M et al. The nonphosphorylative Entner-Doudoroff pathway in the thermoacidophilic euryarchaeon Picrophilus torridus involves a novel 2-keto-3-deoxygluconate- specific aldolase. J Bacteriol 192:964-74 (2010) doi:10.1128/JB.01281-09
